A KEGG organism pathway
Organism: Andreesenella acetica (Prokaryotes > Bacteria > Clostridia > Andreesenella)
Derived from the reference map by orthology, which does not show that the pathway is active here.

Genes
  katE (CACET_c22180): catalase-2 [K03781; EC 1.11.1.6]
  sodC (CACET_c36620): Cu-Zn superoxide dismutase SodC [K04565; EC 1.15.1.1]

This pathway is Peroxisome - Andreesenella acetica.
KEGG pathway cace04146
Class: Cellular Processes > Transport and catabolism
